Organism: Lupinus albus
Source: MapMan bin assignment (PLAZA 5.0)

Genes assigned to this bin (1):
- Lalb_Chr22g0354371

MapMan bin: Photosynthesis > photophosphorylation > photosystem II > repair and reassembly cycle > assembly factor (LQY1)
Identifier: 1.1.1.4.9
Parent bin: Photosynthesis > photophosphorylation > photosystem II > repair and reassembly cycle
